# Taurine and hypotaurine metabolism - Miniphocaeibacter halophilus
KEGG pathway mhap00430
Organism: Miniphocaeibacter halophilus (Prokaryotes > Bacteria > other Bacillota > Miniphocaeibacter)
Projected from a reference pathway through KEGG orthologs, so not all of it need apply to this organism.
Class: Metabolism > Metabolism of other amino acids

Phosphate acetyltransferase-acetate kinase pathway, acetyl-CoA => acetate (module M00579, complete in this genome):
1) Acetyl-CoA <=> Acetyl phosphate. Acetyl-CoA + Orthophosphate <=> CoA + Acetyl phosphate (R00230, EC 2.3.1.8). Catalysed by phosphate acetyltransferase: pta (JFY71_04325).
2) Acetyl phosphate <=> Acetate. ATP + Acetate <=> ADP + Acetyl phosphate (R00315, EC 2.7.2.1). Catalysed by acetate kinase: JFY71_09600.

Further reactions:
  L-Glutamate => 2-Oxoglutarate. L-Glutamate + NAD+ + H2O <=> 2-Oxoglutarate + Ammonia + NADH + H+ (R00243, EC 1.4.1.2). Catalysed by glutamate dehydrogenase: JFY71_10725.
  L-Alanine <=> Pyruvate. L-Alanine + NAD+ + H2O <=> Pyruvate + Ammonia + NADH + H+ (R00396, EC 1.4.1.1). Catalysed by alanine dehydrogenase: ald (JFY71_03205).

Modules complete in this genome:
  Phosphate acetyltransferase-acetate kinase pathway, acetyl-CoA => acetate (M00579)
